AGORA2 Granulicatella adiacens ATCC 49175: Galactose metabolism
Organism: Granulicatella adiacens ATCC 49175
4 reactions and 6 genes.
Reactions are grouped by the subsystem they have in other AGORA2 strains.

reaction | equation | compartment | EC | gene rule | PMID
Galactose-1-Phosphate Uridylyltransferase | D-galactopyranose 1-phosphate + H+ + UTP <-> Diphosphate + UDP-D-galactose(2-) | cytoplasm | 2.7.7.10, 2.7.7.64 | g.2710.peg.947 or g.2710.peg.668 | -
UDPglucose 4-Epimerase | UDPglucose <-> UDP-D-galactose(2-) | cytoplasm | 5.1.3.2 | g.2710.peg.523 or g.2710.peg.519 | -
UTP-Glucose-1-Phosphate Uridylyltransferase | D-Glucose 1-phosphate + H+ + UTP <-> Diphosphate + UDPglucose | cytoplasm | 2.7.7.9 | g.2710.peg.44 | -
Tagatose-bisphosphate aldolase | D-Tagatose 1,6-biphosphate <-> Dihydroxyacetone phosphate + Glyceraldehyde 3-phosphate | cytoplasm | 4.1.2.40 | g.2710.peg.1580 | -

Genes: g.2710.peg.947, g.2710.peg.668, g.2710.peg.44, g.2710.peg.1580, g.2710.peg.523, g.2710.peg.519